Pathway: Cyanoamino acid metabolism - Stenotrophomonas sp. KCTC 12332
KEGG pathway stek00460
Organism: Stenotrophomonas sp. KCTC 12332 (Prokaryotes > Bacteria > other Gammaproteobacteria > Stenotrophomonas)
Genes are placed on KEGG's reference pathway by orthology. The organism may not use every step.
Class: Metabolism > Metabolism of other amino acids

## Reactions
* L-Asparagine => L-Aspartate. L-Asparagine + H2O <=> L-Aspartate + Ammonia (R00485, EC 3.5.1.1). Catalysed by L-asparaginase: AXG53_13710; L-asparaginase / beta-aspartyl-peptidase: AXG53_13615.
* 3-Cyano-L-alanine => gamma-Glutamyl-beta-cyanoalanine. 3-Cyano-L-alanine + L-Glutamate <=> gamma-Glutamyl-beta-cyanoalanine + H2O (R03970, EC 2.3.2.2). Catalysed by gamma-glutamyltranspeptidase / glutathione hydrolase: AXG53_01865, AXG53_05540.
* 3-Aminopropiononitrile => gamma-Glutamyl-beta-aminopropiononitrile. 3-Aminopropiononitrile + L-Glutamate <=> gamma-Glutamyl-beta-aminopropiononitrile + H2O (R03971, EC 2.3.2.2). Catalysed by gamma-glutamyltranspeptidase / glutathione hydrolase: AXG53_01865, AXG53_05540.
* Dhurrin => (S)-4-Hydroxymandelonitrile. Dhurrin + H2O <=> (S)-4-Hydroxymandelonitrile + beta-D-Glucose (R10035, EC 3.2.1.21). Catalysed by beta-glucosidase: AXG53_00470, AXG53_00495, AXG53_02295, AXG53_16305.
* Glycine <=> L-Serine. 5,10-Methylenetetrahydrofolate + Glycine + H2O <=> Tetrahydrofolate + L-Serine (R00945, EC 2.1.2.1). Catalysed by glycine hydroxymethyltransferase: glyA (AXG53_14500).
* Prunasin => Mandelonitrile. Prunasin + H2O <=> Mandelonitrile + D-Glucose (R02558, EC 3.2.1.21). Catalysed by beta-glucosidase: AXG53_00470, AXG53_00495, AXG53_02295, AXG53_16305.
* Amygdalin => Prunasin. Prunasin + D-Glucose <=> Amygdalin + H2O (R02985, EC 3.2.1.21). Catalysed by beta-glucosidase: AXG53_00470, AXG53_00495, AXG53_02295, AXG53_16305.
* Lotaustralin => (2R)-2-Hydroxy-2-methylbutanenitrile. Lotaustralin + H2O <=> (2R)-2-Hydroxy-2-methylbutanenitrile + beta-D-Glucose (R10039, EC 3.2.1.21). Catalysed by beta-glucosidase: AXG53_00470, AXG53_00495, AXG53_02295, AXG53_16305.
* Linamarin => Acetone cyanohydrin. Linamarin + H2O <=> Acetone cyanohydrin + beta-D-Glucose (R10040, EC 3.2.1.21). Catalysed by beta-glucosidase: AXG53_00470, AXG53_00495, AXG53_02295, AXG53_16305.

## Compounds on the reference map, across all species
Ammonia; Glycine; L-Aspartate; L-Serine; L-Phenylalanine; L-Tyrosine; L-Cysteine; L-Asparagine; L-Valine; Glutamate; L-Isoleucine; Formamide; Mandelonitrile; Prunasin; Hydrogen cyanide; Alanine; Linamarin; 3-Cyano-L-alanine; Acetone cyanohydrin; N-Hydroxy-L-tyrosine; (E)-2-Methylpropanal oxime; (S)-4-Hydroxymandelonitrile; (E)-4-Hydroxyphenylacetaldoxime; Dhurrin; 3-Aminopropiononitrile; gamma-Glutamyl-beta-cyanoalanine; alpha-Aminopropiononitrile; gamma-Amino-gamma-cyanobutanoate; gamma-Glutamyl-beta-aminopropiononitrile; Amygdalin; Lotaustralin; N,N-Dihydroxy-L-tyrosine; Phenylacetonitrile; (Z)-Phenylacetaldehyde oxime; (2R)-2-Hydroxy-2-methylbutanenitrile; (E)-2-Methylbutanal oxime; N-Hydroxy-L-phenylalanine; (E)-Phenylacetaldoxime; N,N-Dihydroxy-L-phenylalanine; N-Hydroxy-L-isoleucine; N,N-Dihydroxy-L-isoleucine; (Z)-2-Methylbutanal oxime; N-Hydroxy-L-valine; N,N-Dihydroxy-L-valine; (Z)-2-Methylpropanal oxime

## Related pathways
* Alanine, aspartate and glutamate metabolism; Glycine, serine and threonine metabolism; Cysteine and methionine metabolism; Valine, leucine and isoleucine biosynthesis; Tyrosine metabolism; Phenylalanine metabolism; beta-Alanine metabolism; Selenocompound metabolism; D-Amino acid metabolism; Glutathione metabolism; Nitrogen metabolism
